CoA synthesis in Leuconostoc gelidum KCTC 3527
Subsystem of AGORA2 Leuconostoc gelidum KCTC 3527, a genome-scale metabolic model of Leuconostoc gelidum KCTC 3527, version 2.01. It holds 10 reactions and 9 genes.
Reactions are grouped by the subsystem they have in other AGORA2 strains.

1. 2 dehydropantoate formaldehyde lyase 3 methyl 2 oxobutanoate forming
   2-Dehydropantoate <=> 3-methyl-2-oxobutanoate + formaldehyde  (cytoplasm)
   Genes: EUI_RS0108040

2. acyl-carrier protein synthase, EC 2.7.8.7
   apoprotein + Coenzyme A => acyl carrier protein + proton + adenosine 3,5-bismonophosphate(4-)  (cytoplasm)
   Genes: EUI_RS0101850

3. 2-dehydropantoate 2-reductase, EC 1.1.1.169
   2-Dehydropantoate + proton + Nicotinamide adenine dinucleotide phosphate - reduced => Nicotinamide adenine dinucleotide phosphate + (R)-Pantoate  (cytoplasm)
   Genes: 927691.3.1193.peg or 927691.3.512.peg

4. Pantothenate Kinase, EC 2.7.1.33
   ATP + (R)-Pantothenate => D-4-Phosphopantothenate + ADP + proton  (cytoplasm)
   Genes: 927691.3.902_7.peg

5. Phosphopantothenate-Cysteine Ligase, EC 6.3.2.-, 6.3.2.5
   D-4-Phosphopantothenate + ATP + L-cysteine => N-((R)-4-Phosphopantothenoyl)-L-cysteine + AMP + proton + Diphosphate  (cytoplasm)
   Genes: EUI_RS0105160

6. Phosphopantothenoylcysteine Decarboxylase, EC 4.1.1.36
   N-((R)-4-Phosphopantothenoyl)-L-cysteine + proton => Carbon dioxide + Pantetheine 4-phosphate  (cytoplasm)
   Genes: 927691.3.985.peg

7. Phosphopantetheine Adenylyltransferase (Ec 2.7.7.3)
   ATP + proton + Pantetheine 4-phosphate => Dephospho-CoA + Diphosphate  (cytoplasm)
   Genes: 927691.3.1504_15.peg

8. Dephospho Coenzyme A Kinase, EC 2.7.1.24
   ATP + Dephospho-CoA => ADP + Coenzyme A + proton  (cytoplasm)
   Genes: 927691.3.131_12.peg

9. ATP:Pantothenate 4-Phosphotransferase, EC 2.7.1.33
   ATP + pantetheine <=> ADP + proton + Pantetheine 4-phosphate  (cytoplasm)
   Genes: 927691.3.902_7.peg

10. (R)-4-Phosphopantothenate:L-Cysteine Ligase Ec:6.3.2.5
   D-4-Phosphopantothenate + CTP + L-cysteine => N-((R)-4-Phosphopantothenoyl)-L-cysteine + CMP + proton + Diphosphate  (cytoplasm)
   Genes: 927691.3.985.peg